Organism: Mangrovivirga cuniculi R1DC9, genome GCF_005166025.1 (Bacteroidota); 1 of 1 orthologous groups of one pathway present.

- Eda, 2-keto-3-deoxy-6-phosphogluconate aldolase (COG0800; EC 4.1.2.14): DCC35_RS00195 (WP_137088877.1, 217 aa), DCC35_RS17450 (WP_137092009.1, 223 aa)
  2-dehydro-3-deoxy-6-phospho-D-gluconate = D-glyceraldehyde 3-phosphate + pyruvate

Pathway or system: Entner-Doudoroff pathway.
